L-tryptophan biosynthesis in Celeribacter indicus

Class: Amino-acid biosynthesis. Proteins placed by automatic annotation (unreviewed entries).

Sub-pathway: L-tryptophan from chorismate
Step 1 of 5: anthranilate synthase (EC 4.1.3.27). Genes: trpE (P73_2997, A0A0B5E5V7)
  chorismate + L-glutamine = anthranilate + pyruvate + L-glutamate + H(+) [RHEA:21732]
Step 2 of 5: anthranilate phosphoribosyltransferase (EC 2.4.2.18). Genes: trpD (P73_1600, A0A0B5DYQ5)
  N-(5-phospho-beta-D-ribosyl)anthranilate + diphosphate = 5-phospho-alpha-D-ribose 1-diphosphate + anthranilate [RHEA:11768]
Step 3 of 5: phosphoribosylanthranilate isomerase (EC 5.3.1.24). Genes: trpF (P73_1336, A0A0B5DZA0)
  N-(5-phospho-beta-D-ribosyl)anthranilate = 1-(2-carboxyphenylamino)-1-deoxy-D-ribulose 5-phosphate [RHEA:21540]
Step 4 of 5: indole-3-glycerol-phosphate synthase (EC 4.1.1.48). Genes: trpC (P73_1591, A0A0B5DZZ0)
  1-(2-carboxyphenylamino)-1-deoxy-D-ribulose 5-phosphate + H(+) = (1S,2R)-1-C-(indol-3-yl)glycerol 3-phosphate + CO2 + H2O [RHEA:23476]
Step 5 of 5: tryptophan synthase (EC 4.2.1.20). Genes: trpA (P73_1349, A0A0B5DSP5), trpB (P73_1337, A0A0B5E0R3)
  (1S,2R)-1-C-(indol-3-yl)glycerol 3-phosphate + L-serine = D-glyceraldehyde 3-phosphate + L-tryptophan + H2O [RHEA:10532]
